MapMan bin: DNA damage response > homologous recombination repair (HR) > BRCC DNA-damage response complex > component RAD51
Species: Marchantia polymorpha
Database: MapMan bin assignment (PLAZA 5.0)
Identifier: 14.3.2.4
Parent bin: DNA damage response > homologous recombination repair (HR) > BRCC DNA-damage response complex

Genes assigned to this bin (1):
- Mapoly0024s0069
